One subsystem of 2583377.4 (emmamglass/ProbioticsAndWomensHealth), a genome-scale metabolic model of Saccharibacillus brassicae: 41 reactions.
The model file names no subsystems; reactions are grouped by the subsystem or pathway that their identifiers have in BiGG, VMH, KEGG or MetaCyc, so a group may be only a fragment of its pathway.

- Pyridoxol [extracellular] <=> Pyridoxol [cytosol]. Vitamin B6 Transport (Plasma Membrane), no gene assigned.
- Mn2+ [extracellular] <=> Mn2+ [cytosol]. manganese transport in via permease (no H+), no gene assigned.
- 2 H+ [extracellular] + 2 L-Leucine [extracellular] <=> 2 H+ [cytosol] + 2 L-Leucine [cytosol]. Cotransport of L-leucine and H+, no gene assigned.
- Trithionate [extracellular] + Menaquinol 8 [extracellular] <=> Menaquinone 8 [cytosol] + Sulfite [cytosol] + H2S2O3 [cytosol]. Trithionate Reductase, no gene assigned.
- H2O [extracellular] + Mg [extracellular] + ATP [cytosol] => ADP [cytosol] + Phosphate [cytosol] + H+ [cytosol] + Mg [cytosol]. Mg2+-Importing Atpase (EC 3.6.3.2, 7.2.2.m), no gene assigned.
- Co2+ [extracellular] + H2O [extracellular] + ATP [cytosol] <=> ADP [cytosol] + Phosphate [cytosol] + H+ [cytosol] + Co2+ [cytosol]. Rxnbwi-115367.Ce, no gene assigned.
- Riboflavin [extracellular] + H+ [extracellular] <=> H+ [cytosol] + Riboflavin [cytosol]. Riboflavin Transport In Via Proton Symport, no gene assigned.
- PAN [extracellular] + H+ [extracellular] <=> H+ [cytosol] + PAN [cytosol]. Pantothenate Reversible Transport Via Proton Symport, no gene assigned.
- L-Valine [extracellular] + H2O [extracellular] + ATP [cytosol] => ADP [cytosol] + Phosphate [cytosol] + H+ [cytosol] + L-Valine [cytosol]. Nonpolar-Amino-Acid-Transporting Atpase (EC 3.6.3.22), no gene assigned.
- H+ [extracellular] + L-Valine [extracellular] <=> H+ [cytosol] + L-Valine [cytosol]. Trans-Rxnbwi-115637.Ce.Maizeexp.Val_Val, no gene assigned.
- L-Tryptophan [extracellular] <=> L-Tryptophan [cytosol]. tryptophan uptake, no gene assigned.
- Folate [extracellular] + H+ [extracellular] <=> H+ [cytosol] + Folate [cytosol]. Folate Transport Via Proton Simport, no gene assigned.
- Nitrite [extracellular] + H+ [extracellular] + 3 Menaquinol 8 [extracellular] => 2 H2O [cytosol] + NH3 [cytosol] + 3 Menaquinone 8 [cytosol]. Nitrite reductase (Menaquinol-8), no gene assigned.
- Ca2+ [extracellular] <=> Ca2+ [cytosol]. calcium (Ca+2) transport via diffusion (extracellular to periplasm), no gene assigned.
- 2 L-Methionine [extracellular] + 2 H+ [extracellular] <=> 2 L-Methionine [cytosol] + 2 H+ [cytosol]. Cotransport of L-methionine and H+, no gene assigned.
- 2 NADPH [cytosol] + O2 [cytosol] + 14 H+ [cytosol] => 2 H2O [extracellular] + 2 NADP [cytosol] + 12 H+ [extracellular]. Light_rxn_1, no gene assigned.
- 2 Cl- [extracellular] + H+ [extracellular] <=> H+ [cytosol] + 2 Cl- [cytosol]. Chloride/Proton Antiport, no gene assigned.
- L-Glutamate [extracellular] + L-Proline [extracellular] <=> L-Glutamate [cytosol] + L-Proline [cytosol]. -, no gene assigned.
- 2 H+ [extracellular] + 2 L-Histidine [extracellular] <=> 2 H+ [cytosol] + 2 L-Histidine [cytosol]. Cotransport of L-histidine and H+, no gene assigned.
- 2 L-Phenylalanine [extracellular] + 2 H+ [extracellular] <=> 2 L-Phenylalanine [cytosol] + 2 H+ [cytosol]. Cotransport of L-phenylalanine and H+, no gene assigned.
- Deoxycytidine [extracellular] <=> Deoxycytidine [cytosol]. deoxycytidine transport via diffusion (extracellular to periplasm), no gene assigned.
- 3 ADP [cytosol] + 3 Phosphate [extracellular] + 14 H+ [extracellular] <=> 3 H2O [cytosol] + 3 ATP [cytosol] + 11 H+ [cytosol]. Light_rxn_2, no gene assigned.
- Thyminose [extracellular] <=> Thyminose [cytosol]. Trans-Rxnavi-26433.Ce.Brachyexp.2-Deoxyribose_2-Deoxyribose, no gene assigned.
- Nicotinamide [extracellular] <=> Nicotinamide [cytosol]. Nicotinamide Transport, no gene assigned.
- Thiamin [extracellular] + H2O [extracellular] + ATP [cytosol] => ADP [cytosol] + Phosphate [cytosol] + H+ [cytosol] + Thiamin [cytosol]. Thiamine Transport Via Abc System (EC 7.6.2.p), no gene assigned.
- Deoxyadenosine [extracellular] + H+ [extracellular] <=> H+ [cytosol] + Deoxyadenosine [cytosol]. Transport Of Deoxyadenosine, Extracellular, no gene assigned.
- K+ [extracellular] <=> K+ [cytosol]. Potassium uptake (EC 1.A.1.-.-), no gene assigned.
- L-Tyrosine [extracellular] <=> L-Tyrosine [cytosol]. L-tyrosine transport via diffusion (extracellular to periplasm), no gene assigned.
- H+ [extracellular] + BIOT [extracellular] <=> H+ [cytosol] + BIOT [cytosol]. Biotin uptake, no gene assigned.
- L-Asparagine [extracellular] + Na+ [extracellular] <=> L-Asparagine [cytosol] + Na+ [cytosol]. Asparagine/Na+ symporter, no gene assigned.
- 2 L-Alanine [extracellular] + 2 H+ [extracellular] <=> 2 L-Alanine [cytosol] + 2 H+ [cytosol]. Cotransport of L-alanine and H+, no gene assigned.
- 2 L-Serine [extracellular] + 2 H+ [extracellular] <=> 2 L-Serine [cytosol] + 2 H+ [cytosol]. Cotransport of L-serine and H+, no gene assigned.
- L-Lysine [extracellular] <=> L-Lysine [cytosol]. Trans-Rxnbwi-115362.Ce.Maizeexp.Lys_Lys, no gene assigned.
- L-Aspartate [extracellular] + Na+ [extracellular] <=> L-Aspartate [cytosol] + Na+ [cytosol]. Aspartate:Na+ symporter, no gene assigned.
- 2 Glycine [extracellular] + 2 H+ [extracellular] <=> 2 Glycine [cytosol] + 2 H+ [cytosol]. Cotransport of L-glycine and H+, no gene assigned.
- L-Threonine [extracellular] + Na+ [extracellular] <=> L-Threonine [cytosol] + Na+ [cytosol]. L-threonine  via sodium symport (periplasm), no gene assigned.
- 2 H+ [extracellular] + 2 L-Cysteine [extracellular] <=> 2 H+ [cytosol] + 2 L-Cysteine [cytosol]. Cotransport of L-cysteine and H+, no gene assigned.
- L-Arginine [extracellular] + L-Glutamine [extracellular] <=> L-Arginine [cytosol] + L-Glutamine [cytosol]. sodium independent glutamine/arginine exchange, no gene assigned.
- H+ [extracellular] + Nitrate [extracellular] + Menaquinol 8 [extracellular] => H2O [cytosol] + Nitrite [cytosol] + Menaquinone 8 [cytosol]. Nitrate reductase (Menaquinol-8) (periplasm) (EC 1.7.99.4), no gene assigned.
- L-Isoleucine [extracellular] + Na+ [extracellular] <=> L-Isoleucine [cytosol] + Na+ [cytosol]. L-Isoleucine Transport In Via Sodium Symport, no gene assigned.
- D-Glucose [extracellular] + Phosphoenolpyruvate [cytosol] => Pyruvate [cytosol] + D-glucose-6-phosphate [cytosol]. D-Glucose Transport Via Pep:Pyr Pts, no gene assigned.

Subsystem: Transport